One subsystem of EMBL GEMs Franconibacter pulveris DSM 19144, a genome-scale metabolic model of Franconibacter pulveris DSM 19144: 142 reactions and 95 genes.
The model file names no subsystems; reactions are grouped by the subsystem or pathway that their identifiers have in BiGG, VMH, KEGG or MetaCyc, so a group may be only a fragment of its pathway.

1. 2',3'-cyclic-nucleotide phosphodiesterase (UMP) (periplasm), EC 3.1.4.16
   2',3'-Cyclic UMP + H2O → 3'-UMP + H+  (periplasm)
   Genes: WP_024559743.1

2. 3'-nucleotidase (UMP) (periplasm), EC 3.1.3.6
   3'-UMP + H2O → Phosphate + Uridine  (periplasm)
   Genes: WP_024559743.1

3. 2',3'-cyclic-nucleotide phosphodiesterase (CMP) (periplasm), EC 3.1.4.16
   2',3'-Cyclic CMP + H2O → 3'-cmp + H+  (periplasm)
   Genes: WP_024559743.1

4. 3'-nucleotidase (CMP) (periplasm), EC 3.1.3.6
   3'-cmp + H2O → Cytidine + Phosphate  (periplasm)
   Genes: WP_024559743.1

5. 2',3'-cyclic-nucleotide phosphodiesterase (AMP) (periplasm), EC 3.1.4.16
   2',3'-Cyclic AMP + H2O → 3'-AMP + H+  (periplasm)
   Genes: WP_024559743.1

6. 3'-nucleotidase (AMP) (periplasm), EC 3.1.3.6
   3'-AMP + H2O → Adenosine + Phosphate  (periplasm)
   Genes: WP_024559743.1

7. 2',3'-cyclic-nucleotide phosphodiesterase (GMP) (periplasm), EC 3.1.4.16
   2',3'-Cyclic GMP + H2O → 3'-GMP + H+  (periplasm)
   Genes: WP_024559743.1

8. 3'-nucleotidase (GMP) (periplasm), EC 3.1.3.6
   3'-GMP + H2O → Guanosine + Phosphate  (periplasm)
   Genes: WP_024559743.1

9. Adenylate kinase, EC 2.7.4.3
   AMP + ATP ⇌ 2 ADP  (cytosol)
   Genes: WP_024557382.1

10. Adentylate kinase (GTP), EC 2.7.4.4
   AMP + GTP ⇌ ADP + GDP  (cytosol)
   Genes: WP_024557382.1

11. Adenylate cyclase, EC 4.6.1.1
   ATP → CAMP + Diphosphate  (cytosol)
   Genes: WP_024559839.1

12. 3',5'-cyclic-nucleotide phosphodiesterase, EC 3.1.4.53
   CAMP + H2O → AMP + H+  (cytosol)
   Genes: WP_024559907.1 or WP_024560271.1 or WP_024561669.1

13. ADPribose diphosphatase, EC 3.6.1.13
   ADPribose + H2O → AMP + 2 H+ + Alpha-D-Ribose 5-phosphate  (cytosol)
   Genes: WP_024558166.1 or WP_024558199.1 or WP_024561670.1

14. AMP nucleosidase, EC 3.2.2.4
   AMP + H2O → Adenine + Alpha-D-Ribose 5-phosphate  (cytosol)
   Genes: WP_024558626.1

15. Adenine deaminase, EC 3.5.4.2
   Adenine + H+ + H2O → Hypoxanthine + Ammonium  (cytosol)
   Genes: WP_024561542.1

16. Hypoxanthine dehydrogenase, EC 1.17.1.4
   H2O + Hypoxanthine + NAD+ → H+ + NADH + Xanthine  (cytosol)
   Genes: WP_081799768.1 or (WP_024561090.1 and WP_024561091.1)

17. Purine-nucleoside phosphorylase (Xanthosine), EC 2.4.2.1
   Phosphate + Xanthosine ⇌ Alpha-D-Ribose 1-phosphate + Xanthine  (cytosol)
   Genes: WP_004857662.1

18. Purine-nucleoside phosphorylase (Adenosine), EC 2.4.2.1
   Adenosine + Phosphate ⇌ Adenine + Alpha-D-Ribose 1-phosphate  (cytosol)
   Genes: WP_004857662.1

19. Adenine phosphoribosyltransferase, EC 2.4.2.8
   Adenine + 5-Phospho-alpha-D-ribose 1-diphosphate → AMP + Diphosphate  (cytosol)
   Genes: WP_024557386.1

20. Purine-nucleoside phosphorylase (Deoxyadenosine), EC 2.4.2.1
   Deoxyadenosine + Phosphate ⇌ 2-Deoxy-D-ribose 1-phosphate + Adenine  (cytosol)
   Genes: WP_004857662.1

21. Deoxyuridine phosphorylase, EC 2.4.2.4
   Deoxyuridine + Phosphate ⇌ 2-Deoxy-D-ribose 1-phosphate + Uracil  (cytosol)
   Genes: WP_004857662.1 or WP_024559968.1

22. Purine-nucleoside phosphorylase (Deoxyguanosine), EC 2.4.2.4
   Deoxyguanosine + Phosphate ⇌ 2-Deoxy-D-ribose 1-phosphate + Guanine  (cytosol)
   Genes: WP_004857662.1

23. Purine-nucleoside phosphorylase (Deoxyinosine), EC 2.4.2.4
   Deoxyinosine + Phosphate ⇌ 2-Deoxy-D-ribose 1-phosphate + Hypoxanthine  (cytosol)
   Genes: WP_004857662.1

24. Thymidine phosphorylase, EC 2.4.2.4
   Phosphate + Thymidine ⇌ 2-Deoxy-D-ribose 1-phosphate + Thymine  (cytosol)
   Genes: WP_024559968.1

25. Hypoxanthine phosphoribosyltransferase (Hypoxanthine), EC 2.4.2.8
   Hypoxanthine + 5-Phospho-alpha-D-ribose 1-diphosphate → IMP + Diphosphate  (cytosol)
   Genes: WP_024558399.1 or WP_034882086.1

26. 5'-nucleotidase (IMP), EC 3.1.3.5
   H2O + IMP → Inosine + Phosphate  (cytosol)
   Genes: WP_024557193.1 or WP_024560603.1

27. Inosine hydrolase, EC 3.2.2.8
   H2O + Inosine → Hypoxanthine + D-Ribose  (cytosol)
   Genes: WP_024556368.1

28. Purine-nucleoside phosphorylase (Inosine), EC 2.4.2.15
   Inosine + Phosphate ⇌ Hypoxanthine + Alpha-D-Ribose 1-phosphate  (cytosol)
   Genes: WP_004857662.1

29. Purine-nucleoside phosphorylase (Guanosine), EC 2.4.2.15
   Guanosine + Phosphate ⇌ Guanine + Alpha-D-Ribose 1-phosphate  (cytosol)
   Genes: WP_004857662.1

30. Guanine deaminase, EC 3.5.4.3
   Guanine + H+ + H2O → Ammonium + Xanthine  (cytosol)
   Genes: WP_024561092.1

31. Xanthine dehydrogenase, EC 1.17.1.4
   H2O + NAD+ + Xanthine → H+ + NADH + Urate  (cytosol)
   Genes: WP_081799768.1 or (WP_024561090.1 and WP_024561091.1)

32. Xanthine phosphoribosyltransferase, EC 2.4.2.8
   5-Phospho-alpha-D-ribose 1-diphosphate + Xanthine → Diphosphate + Xanthosine 5'-phosphate  (cytosol)
   Genes: WP_024558399.1

33. 5'-nucleotidase (XMP), EC 3.1.3.5
   H2O + Xanthosine 5'-phosphate → Phosphate + Xanthosine  (cytosol)
   Genes: WP_024557193.1 or WP_024560603.1

34. Xanthosine hydrolase, EC 3.2.2.1
   H2O + Xanthosine → D-Ribose + Xanthine  (cytosol)
   Genes: WP_024556368.1

35. Guanine phosphoribosyltransferase, EC 2.4.2.8
   Guanine + 5-Phospho-alpha-D-ribose 1-diphosphate → GMP + Diphosphate  (cytosol)
   Genes: WP_024558399.1 or WP_034882086.1

36. Guanylate kinase (GMP:ATP), EC 2.7.4.8
   ATP + GMP ⇌ ADP + GDP  (cytosol)
   Genes: WP_024557861.1

37. 5'-nucleotidase (GMP), EC 3.1.3.5
   GMP + H2O → Guanosine + Phosphate  (cytosol)
   Genes: WP_024557193.1 or WP_024560603.1

38. Guanosine kinase, EC 2.7.1.73
   ATP + Guanosine → ADP + GMP + H+  (cytosol)
   Genes: WP_024557380.1

39. Pyrimidine-nucleoside phosphorylase (uracil), EC 2.4.2.3
   Phosphate + Uridine ⇌ Alpha-D-Ribose 1-phosphate + Uracil  (cytosol)
   Genes: WP_024558938.1

40. Pyrimidine oxygenase
   H+ + NADH + O2 + Uracil → NAD+ + Ureidoacrylate peracid  (cytosol)
   Genes: (WP_024560560.1 and WP_024561844.1) or (WP_024561844.1 and WP_024561847.1)

41. Peroxyureidoacrylate hydrolase, EC 3.5.1.110
   H2O + Ureidoacrylate peracid → Carbamate + H+ + Peroxyaminoacrylate  (cytosol)
   Genes: WP_028019830.1

42. Carbamate deaminase, EC 4.2.1.104
   Carbamate + 2 H+ → CO2 + Ammonium  (cytosol)
   Genes: none (spontaneous)

43. Peroxyaminoacrylate reductase
   NADH + Peroxyaminoacrylate → 3-Aminoacrylate + H2O + NAD+  (cytosol)
   Genes: WP_024556929.1

44. 3-aminoacrylate hydrolase, EC 3.5.1.-
   3-Aminoacrylate + H+ + H2O → Malonate semialdehyde + Ammonium  (cytosol)
   Genes: WP_024560209.1 or WP_024561846.1

45. Malonic semialdehyde reductase, EC 1.1.1.298
   H+ + Malonate semialdehyde + NADPH → 3-Hydroxypropanoate + NADP+  (cytosol)
   Genes: WP_024557088.1 or WP_024561845.1

46. Uracil phosphoribosyltransferase, EC 2.4.2.9
   5-Phospho-alpha-D-ribose 1-diphosphate + Uracil → Diphosphate + UMP  (cytosol)
   Genes: WP_024558717.1

47. 5'-nucleotidase (UMP), EC 3.1.3.5
   H2O + UMP → Phosphate + Uridine  (cytosol)
   Genes: WP_024557193.1 or WP_024558953.1 or WP_024559965.1 or WP_024560603.1

48. Uridine kinase (GTP:Uridine), EC 2.7.1.48
   GTP + Uridine → GDP + H+ + UMP  (cytosol)
   Genes: WP_024559524.1

49. UMP kinase, EC 2.7.4.4
   ATP + UMP ⇌ ADP + UDP  (cytosol)
   Genes: WP_024557001.1 or WP_024560455.1

50. Insosine kinase, EC 2.7.1.73
   ATP + Inosine → ADP + H+ + IMP  (cytosol)
   Genes: WP_024557380.1

51. Ap4A synthetase, EC 2.7.7
   2 ATP + H+ → P1,P4-Bis(5'-adenosyl) tetraphosphate + Diphosphate  (cytosol)
   Genes: WP_024560358.1

52. Ap4A hydrolase, EC 3.6.1.41
   P1,P4-Bis(5'-adenosyl) tetraphosphate + H2O → 2 ADP + 2 H+  (cytosol)
   Genes: WP_024560716.1 or WP_024561588.1

53. ATP amine hydrolysis (spontaneous), EC 3.5.4.18
   ATP + H+ + H2O → ITP + Ammonium  (cytosol)
   Genes: none (spontaneous)

54. Adentylate kinase (ITP)
   AMP + ITP ⇌ ADP + IDP  (cytosol)
   Genes: WP_024557382.1

55. Nucleoside-triphosphatase (ITP), EC 3.6.1.5
   H2O + ITP → H+ + IDP + Phosphate  (cytosol)
   Genes: WP_024559983.1 or WP_024560643.1

56. Nucleoside triphosphate pyrophosphorylase (itp), EC 3.6.1.8
   H2O + ITP → H+ + IMP + Diphosphate  (cytosol)
   Genes: WP_024561875.1

57. Cytosine deaminase, EC 3.5.4.1
   Cytosine + H+ + H2O → Ammonium + Uracil  (cytosol)
   Genes: WP_071788518.1

58. Cytidylate kinase (CMP), EC 2.7.4.25
   ATP + CMP ⇌ ADP + CDP  (cytosol)
   Genes: WP_024557001.1

59. Nucleoside-diphosphate kinase (ATP:CDP), EC 2.7.4.6
   ATP + CDP ⇌ ADP + CTP  (cytosol)
   Genes: WP_024555254.1 or WP_024557382.1

60. Nucleoside-triphosphatase (CTP), EC 3.6.1.5
   CTP + H2O → CDP + H+ + Phosphate  (cytosol)
   Genes: WP_024560643.1

61. Ribonucleoside-diphosphate reductase (CDP), EC 1.17.4.1
   CDP + Reduced thioredoxin → DCDP + H2O + Oxidized thioredoxin  (cytosol)
   Genes: WP_002437994.1 or WP_024556601.1 or (WP_024556249.1 and WP_024556250.1) or (WP_024561420.1 and WP_024561421.1) or (WP_002437994.1 and WP_024556249.1 and WP_024556250.1) or (WP_024556249.1 and WP_024556250.1 and WP_024556601.1)

62. Cytidylate kinase (dCMP), EC 2.7.4.25
   ATP + DCMP ⇌ ADP + DCDP  (cytosol)
   Genes: WP_024557001.1

63. Nucleoside-diphosphate kinase (ATP:dCDP), EC 2.7.4.6
   ATP + DCDP ⇌ ADP + DCTP  (cytosol)
   Genes: WP_024555254.1 or WP_024557382.1

64. DCTP deaminase, EC 3.5.4.13
   DCTP + H+ + H2O → DUTP + Ammonium  (cytosol)
   Genes: WP_024555765.1 or WP_071788806.1

65. DUTP diphosphatase, EC 3.6.1.23
   DUTP + H2O → DUMP + H+ + Diphosphate  (cytosol)
   Genes: WP_024557868.1

66. 5'-nucleotidase (dUMP), EC 3.1.3.89
   DUMP + H2O → Deoxyuridine + Phosphate  (cytosol)
   Genes: WP_024557193.1 or WP_024558953.1 or WP_024559965.1 or WP_024560398.1 or WP_024560603.1

67. Deoxyuridine kinase (ATP:Deoxyuridine), EC 2.7.1.21
   ATP + Deoxyuridine → ADP + DUMP + H+  (cytosol)
   Genes: WP_024560940.1

68. Thymidylate synthase, EC 2.1.1.45
   DUMP + 5,10-Methylenetetrahydrofolate → 7,8-Dihydrofolate + DTMP  (cytosol)
   Genes: WP_024560477.1 or WP_024561581.1

69. DTMP kinase, EC 2.7.4.9
   ATP + DTMP ⇌ ADP + DTDP  (cytosol)
   Genes: WP_024561235.1

70. Nucleoside-diphosphate kinase (ATP:dTDP), EC 2.7.4.6
   ATP + DTDP ⇌ ADP + DTTP  (cytosol)
   Genes: WP_024555254.1 or WP_024557382.1

71. Nucleoside triphosphate pyrophosphorylase (dttp), EC 3.6.1.19
   DTTP + H2O → DTMP + H+ + Diphosphate  (cytosol)
   Genes: WP_024560154.1

72. 5'-nucleotidase (dTMP), EC 3.1.3.89
   DTMP + H2O → Phosphate + Thymidine  (cytosol)
   Genes: WP_024557193.1 or WP_024558953.1 or WP_024559965.1 or WP_024560398.1 or WP_024560603.1

73. Thymidine kinase (ATP:thymidine), EC 2.7.1.21
   ATP + Thymidine → ADP + DTMP + H+  (cytosol)
   Genes: WP_024560940.1

74. Uridylate kinase (dUMP), EC 2.7.4.9
   ATP + DUMP ⇌ ADP + DUDP  (cytosol)
   Genes: WP_024560455.1

75. Nucleoside-diphosphate kinase (ATP:dUDP), EC 2.7.4.6
   ATP + DUDP ⇌ ADP + DUTP  (cytosol)
   Genes: WP_024555254.1 or WP_024557382.1

76. Nucleoside triphosphate pyrophosphorylase (dctp), EC 3.6.1.65
   DCTP + H2O → DCMP + H+ + Diphosphate  (cytosol)
   Genes: WP_024558050.1 or WP_024560154.1

77. 5'-nucleotidase (dCMP), EC 3.1.3.89
   DCMP + H2O → Deoxycytidine + Phosphate  (cytosol)
   Genes: WP_024557193.1 or WP_024560398.1 or WP_024560603.1

78. Deoxycytidine deaminase, EC 3.5.4.5
   Deoxycytidine + H+ + H2O → Deoxyuridine + Ammonium  (cytosol)
   Genes: WP_024559676.1

79. Ribonucleoside-diphosphate reductase (CDP) (glutaredoxin)
   CDP + Glutaredoxin (reduced) → DCDP + Glutaredoxin (oxidized) + H2O  (cytosol)
   Genes: (WP_024557683.1 and WP_024561420.1 and WP_024561421.1) or (WP_024557891.1 and WP_024561420.1 and WP_024561421.1) or (WP_024560178.1 and WP_024561420.1 and WP_024561421.1)

80. Nucleoside triphosphate pyrophosphorylase (ctp), EC 3.6.1.8
   CTP + H2O → CMP + H+ + Diphosphate  (cytosol)
   Genes: WP_024558050.1 or WP_024560154.1

81. Ribonucleoside triphosphate reductase  CTP, EC 1.17.4.2
   CTP + Reduced thioredoxin → DCTP + H2O + Oxidized thioredoxin  (cytosol)
   Genes: WP_024556579.1

82. Ribonucleoside-triphosphate reductase (CTP) (flavodoxin)
   CTP + Flavodoxin (reduced) - obsolete → DCTP + H2O + Flavodoxin (oxidized) - obsolete  (cytosol)
   Genes: (WP_024555523.1 and WP_024556579.1) or (WP_024556579.1 and WP_024557163.1) or (WP_024555523.1 and WP_024556579.1 and WP_024556580.1 and WP_024557907.1) or (WP_024556579.1 and WP_024556580.1 and WP_024557163.1 and WP_024557907.1)

83. Ribonucleoside-triphosphate reductase (CTP) (flavodoxin)
   CTP + 2 Flavodoxin reduced + 2 H+ → DCTP + 2 Flavodoxin semi oxidized + H2O  (cytosol)
   Genes: (WP_024555523.1 and WP_024556579.1) or (WP_024556579.1 and WP_024557163.1) or (WP_024555523.1 and WP_024556579.1 and WP_024556580.1 and WP_024557907.1) or (WP_024556579.1 and WP_024556580.1 and WP_024557163.1 and WP_024557907.1)

84. Diguanylate cyclase
   2 GTP → 2 Diphosphate + Cyclic diguanosine monophosphate  (cytosol)
   Genes: WP_024555681.1 or WP_024556508.1 or WP_024557028.1 or WP_024558262.1 or WP_024559508.1 or WP_024559868.1 or WP_024560118.1 or WP_024560234.1 or WP_024560674.1 or WP_024560791.1 or WP_024560921.1 or WP_024560956.1 or WP_028020015.1 or WP_051373974.1 or WP_081708434.1

85. GTP amine hydrolysis (spontaneous)
   GTP + H+ + H2O → Ammonium + XTP  (cytosol)
   Genes: none (spontaneous)

86. Nucleoside triphosphate pyrophosphorylase (xtp), EC 3.6.1.66
   H2O + XTP → H+ + Diphosphate + Xanthosine 5'-phosphate  (cytosol)
   Genes: WP_024561875.1

87. Linear diguanylate phosphodiesterase
   H2O + 5-Phosphoguanylyl(3->5)guanosine → 2 GMP + H+  (cytosol)

88. Nucleoside-diphosphate kinase (ATP:GDP), EC 2.7.4.6
   ATP + GDP ⇌ ADP + GTP  (cytosol)
   Genes: WP_024555254.1 or WP_024557382.1

89. Nucleoside-diphosphate kinase (ATP:UDP), EC 2.7.4.6
   ATP + UDP ⇌ ADP + UTP  (cytosol)
   Genes: WP_024555254.1 or WP_024557382.1

90. Nucleoside triphosphate pyrophosphorylase (utp), EC 3.6.1.8
   H2O + UTP → H+ + Diphosphate + UMP  (cytosol)
   Genes: WP_024560154.1

91. Ribonucleoside triphosphate reductase  UTP, EC 1.17.4.2
   Reduced thioredoxin + UTP → DUTP + H2O + Oxidized thioredoxin  (cytosol)
   Genes: WP_024556579.1

92. Ribonucleoside-triphosphate reductase (UTP) (flavodoxin)
   UTP + Flavodoxin (reduced) - obsolete → DUTP + H2O + Flavodoxin (oxidized) - obsolete  (cytosol)
   Genes: (WP_024555523.1 and WP_024556579.1) or (WP_024556579.1 and WP_024557163.1) or (WP_024555523.1 and WP_024556579.1 and WP_024556580.1 and WP_024557907.1) or (WP_024556579.1 and WP_024556580.1 and WP_024557163.1 and WP_024557907.1)

93. Ribonucleoside-triphosphate reductase (UTP) (flavodoxin)
   2 Flavodoxin reduced + 2 H+ + UTP → DUTP + 2 Flavodoxin semi oxidized + H2O  (cytosol)
   Genes: (WP_024555523.1 and WP_024556579.1) or (WP_024556579.1 and WP_024557163.1) or (WP_024555523.1 and WP_024556579.1 and WP_024556580.1 and WP_024557907.1) or (WP_024556579.1 and WP_024556580.1 and WP_024557163.1 and WP_024557907.1)

94. Nicotinate-nucleotide adenylyltransferase, EC 2.7.7.18
   ATP + H+ + Nicotinate D-ribonucleotide ⇌ Deamino-NAD+ + Diphosphate  (cytosol)
   Genes: WP_024559125.1

95. 5'-nucleotidase (XMP), EC 3.1.3.5
   H2O + Xanthosine 5'-phosphate → Phosphate + Xanthosine  (periplasm)
   Genes: WP_024560603.1

96. 5'-nucleotidase (IMP), EC 3.1.3.5
   H2O + IMP → Inosine + Phosphate  (periplasm)
   Genes: WP_024560603.1

97. 5'-nucleotidase (dIMP) (periplasm)
   DIMP + H2O → Deoxyinosine + Phosphate  (periplasm)
   Genes: WP_024560603.1

98. 5'-nucleotidase (dUMP), EC 3.1.3.89
   DUMP + H2O → Deoxyuridine + Phosphate  (periplasm)
   Genes: WP_024560603.1

99. 5'-nucleotidase (UMP), EC 3.1.3.5
   H2O + UMP → Phosphate + Uridine  (periplasm)
   Genes: WP_024560603.1

100. 5'-nucleotidase (dCMP), EC 3.1.3.89
   DCMP + H2O → Deoxycytidine + Phosphate  (periplasm)
   Genes: WP_024560603.1

101. 5'-nucleotidase (CMP), EC 3.1.3.91
   CMP + H2O → Cytidine + Phosphate  (cytosol)
   Genes: WP_024557193.1 or WP_024560603.1

102. Cytidine deaminase, EC 3.5.4.5
   Cytidine + H+ + H2O → Ammonium + Uridine  (cytosol)
   Genes: WP_024559676.1

103. Cytidine kinase (GTP), EC 2.7.1.48
   Cytidine + GTP → CMP + GDP + H+  (cytosol)
   Genes: WP_024559524.1

104. 5'-nucleotidase (CMP), EC 3.1.3.91
   CMP + H2O → Cytidine + Phosphate  (periplasm)
   Genes: WP_024560603.1

105. 5'-nucleotidase (dTMP), EC 3.1.3.89
   DTMP + H2O → Phosphate + Thymidine  (periplasm)
   Genes: WP_024560603.1

106. 5'-nucleotidase (dAMP), EC 3.1.3.89
   DAMP + H2O → Deoxyadenosine + Phosphate  (periplasm)
   Genes: WP_024560603.1

107. 5'-nucleotidase (AMP), EC 3.1.3.5
   AMP + H2O → Adenosine + Phosphate  (cytosol)
   Genes: WP_024557193.1 or WP_024560603.1

108. Adenosine deaminase, EC 3.5.4.4
   Adenosine + H+ + H2O → Inosine + Ammonium  (cytosol)
   Genes: WP_024561599.1

109. Adenosine kinase, EC 2.7.1.74
   Adenosine + ATP → ADP + AMP + H+  (cytosol)
   Genes: WP_024557382.1

110. 5'-nucleotidase (AMP), EC 3.1.3.5
   AMP + H2O → Adenosine + Phosphate  (periplasm)
   Genes: WP_024560603.1

111. 5'-nucleotidase (dGMP), EC 3.1.3.89
   DGMP + H2O → Deoxyguanosine + Phosphate  (periplasm)
   Genes: WP_024560603.1

112. 5'-nucleotidase (GMP), EC 3.1.3.5
   GMP + H2O → Guanosine + Phosphate  (periplasm)
   Genes: WP_024560603.1

113. Nucleoside-triphosphatase (GTP), EC 3.6.5.6
   GTP + H2O → GDP + H+ + Phosphate  (cytosol)
   Genes: WP_024560643.1

114. Nucleoside-triphosphatase (GTP) (periplasm), EC 3.6.5.6
   GTP + H2O → GDP + H+ + Phosphate  (periplasm)

115. Nucleoside triphosphate pyrophosphorylase (gtp), EC 3.6.1.8
   GTP + H2O → GMP + H+ + Diphosphate  (cytosol)
   Genes: WP_024558268.1 or WP_024560154.1

116. Nucleoside triphosphate pyrophosphorylase (atp), EC 3.6.1.8
   ATP + H2O → AMP + H+ + Diphosphate  (cytosol)
   Genes: WP_024560154.1

117. Nucleoside triphosphate tripolyhydrolase
   GTP + H2O → Guanosine + Inorganic triphosphate  (cytosol)
   Genes: WP_024558133.1

118. Ribonucleoside-diphosphate reductase (ADP), EC 1.17.4.1
   ADP + Reduced thioredoxin → DADP + H2O + Oxidized thioredoxin  (cytosol)
   Genes: WP_002437994.1 or WP_024556601.1 or (WP_024556249.1 and WP_024556250.1) or (WP_002437994.1 and WP_024556249.1 and WP_024556250.1) or (WP_024556249.1 and WP_024556250.1 and WP_024556601.1)

119. Deoxyadenylate kinase, EC 2.7.4.3
   ATP + DAMP ⇌ ADP + DADP  (cytosol)
   Genes: WP_024557382.1 or WP_024561677.1

120. Nucleoside-diphosphate kinase (ATP:dADP), EC 2.7.4.6
   ATP + DADP ⇌ ADP + DATP  (cytosol)
   Genes: WP_024555254.1 or WP_024557382.1

121. DATP amine hydrolysis (spontaneous)
   DATP + H+ + H2O → DITP + Ammonium  (cytosol)
   Genes: none (spontaneous)

122. Nucleoside triphosphate pyrophosphorylase (ditp), EC 3.6.1.66
   DITP + H2O → DIMP + H+ + Diphosphate  (cytosol)
   Genes: WP_024561875.1

123. 5'-nucleotidase (dIMP)
   DIMP + H2O → Deoxyinosine + Phosphate  (cytosol)
   Genes: WP_024557193.1 or WP_024560398.1

124. Nucleoside triphosphate pyrophosphorylase (datp), EC 3.6.1.19
   DATP + H2O → DAMP + H+ + Diphosphate  (cytosol)
   Genes: WP_024559044.1 or WP_024560154.1

125. 5'-nucleotidase (dAMP), EC 3.1.3.89
   DAMP + H2O → Deoxyadenosine + Phosphate  (cytosol)
   Genes: WP_024557193.1 or WP_024560398.1 or WP_024560603.1

126. Deoxyadenosine deaminase, EC 3.5.4.4
   Deoxyadenosine + H+ + H2O → Deoxyinosine + Ammonium  (cytosol)
   Genes: WP_024561599.1

127. Ribonucleoside-diphosphate reductase (ADP) (glutaredoxin)
   ADP + Glutaredoxin (reduced) → DADP + Glutaredoxin (oxidized) + H2O  (cytosol)
   Genes: (WP_024557683.1 and WP_024561420.1 and WP_024561421.1) or (WP_024557891.1 and WP_024561420.1 and WP_024561421.1) or (WP_024560178.1 and WP_024561420.1 and WP_024561421.1)

128. Ribonucleoside-diphosphate reductase (GDP), EC 1.17.4.1
   GDP + Reduced thioredoxin → DGDP + H2O + Oxidized thioredoxin  (cytosol)
   Genes: WP_002437994.1 or WP_024556601.1 or (WP_024556249.1 and WP_024556250.1) or (WP_002437994.1 and WP_024556249.1 and WP_024556250.1) or (WP_024556249.1 and WP_024556250.1 and WP_024556601.1)

129. Deoxyguanylate kinase (dGMP:ATP), EC 2.7.4.8
   ATP + DGMP ⇌ ADP + DGDP  (cytosol)
   Genes: WP_024557861.1

130. Nucleoside-diphosphate kinase (ATP:dGDP), EC 2.7.4.6
   ATP + DGDP ⇌ ADP + DGTP  (cytosol)
   Genes: WP_024555254.1 or WP_024557382.1

131. Nucleoside triphosphate pyrophosphorylase (dgtp), EC 3.6.1.19
   DGTP + H2O → DGMP + H+ + Diphosphate  (cytosol)
   Genes: WP_024558268.1 or WP_024560154.1

132. 5'-nucleotidase (dGMP), EC 3.1.3.89
   DGMP + H2O → Deoxyguanosine + Phosphate  (cytosol)
   Genes: WP_024557193.1 or WP_024560398.1 or WP_024560603.1

133. Nucleoside triphosphate tripolyhydrolase, EC 3.1.5.1
   DGTP + H2O → Deoxyguanosine + Inorganic triphosphate  (cytosol)
   Genes: WP_024558133.1

134. Ribonucleoside-diphosphate reductase (GDP) (glutaredoxin)
   GDP + Glutaredoxin (reduced) → DGDP + Glutaredoxin (oxidized) + H2O  (cytosol)
   Genes: (WP_024557683.1 and WP_024561420.1 and WP_024561421.1) or (WP_024557891.1 and WP_024561420.1 and WP_024561421.1) or (WP_024560178.1 and WP_024561420.1 and WP_024561421.1)

135. Ribonucleoside-diphosphate reductase (UDP), EC 1.17.4.1
   Reduced thioredoxin + UDP → DUDP + H2O + Oxidized thioredoxin  (cytosol)
   Genes: WP_002437994.1 or WP_024556601.1 or (WP_024556249.1 and WP_024556250.1) or (WP_002437994.1 and WP_024556249.1 and WP_024556250.1) or (WP_024556249.1 and WP_024556250.1 and WP_024556601.1)

136. Ribonucleoside-diphosphate reductase (UDP) (glutaredoxin)
   Glutaredoxin (reduced) + UDP → DUDP + Glutaredoxin (oxidized) + H2O  (cytosol)
   Genes: (WP_024557683.1 and WP_024561420.1 and WP_024561421.1) or (WP_024557891.1 and WP_024561420.1 and WP_024561421.1) or (WP_024560178.1 and WP_024561420.1 and WP_024561421.1)

137. Ribonucleoside triphosphate reductase  ATP, EC 1.17.4.2
   ATP + Reduced thioredoxin → DATP + H2O + Oxidized thioredoxin  (cytosol)
   Genes: WP_024556579.1

138. Ribonucleoside-triphosphate reductase (ATP) (flavodoxin)
   ATP + Flavodoxin (reduced) - obsolete → DATP + H2O + Flavodoxin (oxidized) - obsolete  (cytosol)
   Genes: (WP_024555523.1 and WP_024556579.1) or (WP_024556579.1 and WP_024557163.1) or (WP_024555523.1 and WP_024556579.1 and WP_024556580.1 and WP_024557907.1) or (WP_024556579.1 and WP_024556580.1 and WP_024557163.1 and WP_024557907.1)

139. Ribonucleoside-triphosphate reductase (ATP) (flavodoxin)
   ATP + 2 Flavodoxin reduced + 2 H+ → DATP + 2 Flavodoxin semi oxidized + H2O  (cytosol)
   Genes: (WP_024555523.1 and WP_024556579.1) or (WP_024556579.1 and WP_024557163.1) or (WP_024555523.1 and WP_024556579.1 and WP_024556580.1 and WP_024557907.1) or (WP_024556579.1 and WP_024556580.1 and WP_024557163.1 and WP_024557907.1)

140. Ribonucleoside triphosphate reductase  GTP, EC 1.17.4.2
   GTP + Reduced thioredoxin → DGTP + H2O + Oxidized thioredoxin  (cytosol)
   Genes: WP_024556579.1

141. Ribonucleoside-triphosphate reductase (GTP) (flavodoxin)
   GTP + Flavodoxin (reduced) - obsolete → DGTP + H2O + Flavodoxin (oxidized) - obsolete  (cytosol)
   Genes: (WP_024555523.1 and WP_024556579.1) or (WP_024556579.1 and WP_024557163.1) or (WP_024555523.1 and WP_024556579.1 and WP_024556580.1 and WP_024557907.1) or (WP_024556579.1 and WP_024556580.1 and WP_024557163.1 and WP_024557907.1)

142. Ribonucleoside-triphosphate reductase (GTP) (flavodoxin)
   2 Flavodoxin reduced + GTP + 2 H+ → DGTP + 2 Flavodoxin semi oxidized + H2O  (cytosol)
   Genes: (WP_024555523.1 and WP_024556579.1) or (WP_024556579.1 and WP_024557163.1) or (WP_024555523.1 and WP_024556579.1 and WP_024556580.1 and WP_024557907.1) or (WP_024556579.1 and WP_024556580.1 and WP_024557163.1 and WP_024557907.1)

Subsystem: Nucleotide Salvage Pathway